# Pinene, camphor and geraniol degradation - Alkalilimnicola ehrlichii
KEGG pathway aeh00907
Organism: Alkalilimnicola ehrlichii (Prokaryotes > Bacteria > other Gammaproteobacteria > Alkalilimnicola)
Derived from the reference map by orthology, which does not show that the pathway is active here.
Class: Metabolism > Metabolism of terpenoids and polyketides

Reactions:
- 7-Methyl-3-oxo-6-octenoyl-CoA => 5-Methylhex-4-enoyl-CoA. 7-Methyl-3-oxo-6-octenoyl-CoA + CoA <=> 5-Methylhex-4-enoyl-CoA + Acetyl-CoA (R08091, EC 2.3.1.16). Catalysed by acetyl-CoA acyltransferase: Mlg_2110, Mlg_2125.
- (2E)-5-Methylhexa-2,4-dienoyl-CoA => 3-Hydroxy-5-methylhex-4-enoyl-CoA. (2E)-5-Methylhexa-2,4-dienoyl-CoA + H2O <=> 3-Hydroxy-5-methylhex-4-enoyl-CoA (R08093, EC 4.2.1.17). Catalysed by 3-hydroxyacyl-CoA dehydrogenase / enoyl-CoA hydratase / 3-hydroxybutyryl-CoA epimerase: Mlg_2111.
- 3-Hydroxy-5-methylhex-4-enoyl-CoA => 5-Methyl-3-oxo-4-hexenoyl-CoA. 3-Hydroxy-5-methylhex-4-enoyl-CoA + NAD+ <=> 5-Methyl-3-oxo-4-hexenoyl-CoA + NADH + H+ (R08094, EC 1.1.1.35). Catalysed by 3-hydroxyacyl-CoA dehydrogenase / enoyl-CoA hydratase / 3-hydroxybutyryl-CoA epimerase: Mlg_2111.
- 5-Methyl-3-oxo-4-hexenoyl-CoA => 3-Methylcrotonyl-CoA. 5-Methyl-3-oxo-4-hexenoyl-CoA + CoA <=> 3-Methylcrotonyl-CoA + Acetyl-CoA (R08095, EC 2.3.1.16). Catalysed by acetyl-CoA acyltransferase: Mlg_2110, Mlg_2125.
- cis-2-Methyl-5-isopropylhexa-2,5-dienoyl-CoA => 3-Hydroxy-2,6-dimethyl-5-methylene-heptanoyl-CoA. cis-2-Methyl-5-isopropylhexa-2,5-dienoyl-CoA + H2O <=> 3-Hydroxy-2,6-dimethyl-5-methylene-heptanoyl-CoA (R06411, EC 4.2.1.17). Catalysed by 3-hydroxyacyl-CoA dehydrogenase / enoyl-CoA hydratase / 3-hydroxybutyryl-CoA epimerase: Mlg_2111.
- trans-2-Methyl-5-isopropylhexa-2,5-dienoyl-CoA => 3-Hydroxy-2,6-dimethyl-5-methylene-heptanoyl-CoA. trans-2-Methyl-5-isopropylhexa-2,5-dienoyl-CoA + H2O <=> 3-Hydroxy-2,6-dimethyl-5-methylene-heptanoyl-CoA (R06412, EC 4.2.1.17). Catalysed by 3-hydroxyacyl-CoA dehydrogenase / enoyl-CoA hydratase / 3-hydroxybutyryl-CoA epimerase: Mlg_2111.
- Links (R)-(+)-Citronellal and Citronellate. (R)-(+)-Citronellal + NAD+ + H2O <=> Citronellate + NADH + H+ (R08087, EC 1.2.1.-). Catalysed by citronellol/citronellal dehydrogenase: Mlg_2109.
- Links (S)-(-)-Citronellal and Citronellate. (S)-(-)-Citronellal + NAD+ + H2O <=> Citronellate + NADH + H+ (R08096, EC 1.2.1.-). Catalysed by citronellol/citronellal dehydrogenase: Mlg_2109.
- Links beta-Citronellol and (R)-(+)-Citronellal. beta-Citronellol + NAD+ <=> (R)-(+)-Citronellal + NADH + H+ (R10125, EC 1.1.1.-). Catalysed by citronellol/citronellal dehydrogenase: Mlg_2109.
- Links (-)-Citronellol and (S)-(-)-Citronellal. (-)-Citronellol + NAD+ <=> (S)-(-)-Citronellal + NADH + H+ (R10126, EC 1.1.1.-). Catalysed by citronellol/citronellal dehydrogenase: Mlg_2109.
